Organism: Manihot esculenta
Source: CassavaCyc table of unknown date (computationally predicted pathway/genome database)

Steps:
1. ATP + L-methionine + H2O => S-adenosyl-L-methionine + phosphate + diphosphate (EC 2.5.1.6)
   enzyme: methionine adenosyltransferase, encoded by Manes.01G233200, Manes.01G260300, Manes.04G014500, Manes.05G010500, Manes.08G011500, Manes.08G108200, Manes.09G065200

Genes (7): Manes.01G233200, Manes.01G260300, Manes.04G014500, Manes.05G010500, Manes.08G011500, Manes.08G108200, Manes.09G065200

The pathway described above is: S-adenosyl-L-methionine biosynthesis

Identifier: SAM-PWY
Synonyms: S-adenosylmethionine biosynthesis
Pathway class: S-adenosyl-L-methionine Biosynthesis
Part of: L-methionine salvage cycle II (plants); L-methionine salvage cycle I (bacteria and plants)
Linked pathways: L-methionine -> L-methionine biosynthesis I
Evidence in the reference record: experimental

Summary (from the reference record of this pathway):
The biosynthesis of S-adenosylmethionine (SAM), an important methyl donor, is from methionine. The condensation of methionine and ATP results in a positively charged and thus active sulfonium ion in SAM, and consequently the bounded methyl group can be easily transferred to methyl acceptors.
